Protein translocation > nucleus > nuclear pore complex (NPC) > outer ring > scaffold nucleoporin (NUP160)
Oryza sativa Japonica Group, MapMan bin assignment (MapMan store resource 541)

Identifier: 23.5.1.1.1
Parent bin: Protein translocation > nucleus > nuclear pore complex (NPC) > outer ring

Genes assigned to this bin (1):
- LOC9266752 (nuclear pore complex protein NUP160)
